Biotin metabolism - Cyanothece sp. PCC 7425
KEGG pathway cyn00780
Organism: Cyanothece sp. PCC 7425 (Prokaryotes > Bacteria > Cyanobacteriota > Cyanothece)
Genes are placed on KEGG's reference pathway by orthology. The organism may not use every step.
Class: Metabolism > Metabolism of cofactors and vitamins

Biotin (vitamin H or vitamin B7) is the essential cofactor of biotin-dependent carboxylases, such as pyruvate carboxylase and acetyl-CoA carboxylase. Mammals cannot synthesize biotin, while in bacteria, fungi, and plants it is synthesized from pimelate thioester through different pathways. In E. coli and many organisms, pimelate thioester is derived from malonyl-ACP. The pathway starts with the methylation to malonyl-ACP methyl ester, followed by the fatty acid chain elongation cycle to form pimeloyl-ACP methyl ester, which is then demethylated to form pimeloyl-ACP. Pimeloyl-ACP is converted to biotin through the final four steps in the biotin bicyclic ring assembly, which are conserved among biotin-producing organisms. In B. subtilis, biotin is derived from pimeloyl-ACP formed by oxidative cleavage of long-chain acyl-ACPs. Some bacteria synthesize biotin from pimeloyl-CoA derived from pimelate. Biotin is covalently attached to biotin-dependent carboxylase by biotin protein ligase, also known as holocarboxylase synthase in mammals, to form an active holocarboxylase. After degradation of the biotinylated carboxylase into biocytin, it is further degraded by biotinidase to release free biotin, which is recycled in holocarboxylase synthesis. Biotin is catabolized by beta-oxidation of the valeric acid side chain or oxidation of sulfur in the heterocyclic ring.

Biotin biosynthesis, BioU pathway, pimeloyl-ACP/CoA => biotin (module M00950, complete in this genome)
Step 1: Pimeloyl-[acyl-carrier protein] => 8-Amino-7-oxononanoate. Pimeloyl-[acyl-carrier protein] + L-Alanine <=> 8-Amino-7-oxononanoate + Acyl-carrier protein + CO2 (R10124, EC 2.3.1.47). Catalysed by 8-amino-7-oxononanoate synthase: Cyan7425_0484.
Step 2: New starting compound: Pimeloyl-CoA => 8-Amino-7-oxononanoate. Pimeloyl-CoA + L-Alanine <=> 8-Amino-7-oxononanoate + CoA + CO2 (R03210, EC 2.3.1.47). Catalysed by 8-amino-7-oxononanoate synthase: Cyan7425_0484.
Step 3: 8-Amino-7-oxononanoate => 8-Amino-7-(carboxyamino)nonanoate. 8-Amino-7-oxononanoate + Protein lysine + CO2 <=> 8-Amino-7-(carboxyamino)nonanoate + [Protein]-(S)-2-amino-6-oxohexanoate (R12935, EC 2.6.1.121). Catalysed by 8-amino-7-oxononanoate carboxylating dehydrogenase: Cyan7425_5085.
Step 4: 8-Amino-7-(carboxyamino)nonanoate => Dethiobiotin. 8-Amino-7-(carboxyamino)nonanoate + ATP <=> Dethiobiotin + ADP + Orthophosphate (R12934, EC 6.3.3.3). Catalysed by dethiobiotin synthetase: Cyan7425_1373.
Step 5: Dethiobiotin => Biotin. Dethiobiotin + Sulfur donor + 2 S-Adenosyl-L-methionine + 2 e- + 2 H+ <=> Biotin + 2 L-Methionine + 2 5'-Deoxyadenosine (R01078, EC 2.8.1.6). Catalysed by biotin synthase: Cyan7425_1531.

Pimeloyl-ACP biosynthesis, BioC-BioH pathway, malonyl-ACP => pimeloyl-ACP (module M00572, partly present)
Step 1: Malonyl-[acyl-carrier protein] => Malonyl-[acp] methyl ester. Reaction R09543. No gene is listed for this step.
Step 2: Malonyl-[acp] methyl ester => 3-Ketoglutaryl-[acp] methyl ester. Malonyl-[acp] methyl ester + Malonyl-[acyl-carrier protein] <=> 3-Ketoglutaryl-[acp] methyl ester + CO2 + Acyl-carrier protein (R10115, EC 2.3.1.179). Catalysed by 3-oxoacyl-[acyl-carrier-protein] synthase II: Cyan7425_1246, Cyan7425_4505.
Step 3: 3-Ketoglutaryl-[acp] methyl ester => 3-Hydroxyglutaryl-[acp] methyl ester. 3-Ketoglutaryl-[acp] methyl ester + NADPH + H+ <=> 3-Hydroxyglutaryl-[acp] methyl ester + NADP+ (R10116, EC 1.1.1.100). Catalysed by 3-oxoacyl-[acyl-carrier protein] reductase: Cyan7425_1782, Cyan7425_3240.
Step 4: 3-Hydroxyglutaryl-[acp] methyl ester => Enoylglutaryl-[acp] methyl ester. 3-Hydroxyglutaryl-[acp] methyl ester <=> Enoylglutaryl-[acp] methyl ester + H2O (R10117, EC 4.2.1.59). Catalysed by 3-hydroxyacyl-[acyl-carrier-protein] dehydratase: Cyan7425_4499.
Step 5: Enoylglutaryl-[acp] methyl ester => Glutaryl-[acp] methyl ester. Enoylglutaryl-[acp] methyl ester + NADPH + H+ <=> Glutaryl-[acp] methyl ester + NADP+ (R10118, EC 1.3.1.10). Catalysed by enoyl-[acyl-carrier protein] reductase I: Cyan7425_4281.
Step 6: Glutaryl-[acp] methyl ester => 3-Ketopimeloyl-[acp] methyl ester. Glutaryl-[acp] methyl ester + Malonyl-[acyl-carrier protein] <=> 3-Ketopimeloyl-[acp] methyl ester + CO2 + Acyl-carrier protein (R10119, EC 2.3.1.179). Catalysed by 3-oxoacyl-[acyl-carrier-protein] synthase II: Cyan7425_1246, Cyan7425_4505.
Step 7: 3-Ketopimeloyl-[acp] methyl ester => 3-Hydroxypimeloyl-[acp] methyl ester. 3-Ketopimeloyl-[acp] methyl ester + NADPH + H+ <=> 3-Hydroxypimeloyl-[acp] methyl ester + NADP+ (R10120, EC 1.1.1.100). Catalysed by 3-oxoacyl-[acyl-carrier protein] reductase: Cyan7425_1782, Cyan7425_3240.
Step 8: 3-Hydroxypimeloyl-[acp] methyl ester => Enoylpimeloyl-[acp] methyl ester. 3-Hydroxypimeloyl-[acp] methyl ester <=> Enoylpimeloyl-[acp] methyl ester + H2O (R10121, EC 4.2.1.59). Catalysed by 3-hydroxyacyl-[acyl-carrier-protein] dehydratase: Cyan7425_4499.
Step 9: Enoylpimeloyl-[acp] methyl ester => Pimeloyl-[acyl-carrier protein] methyl ester. Enoylpimeloyl-[acp] methyl ester + NADPH + H+ <=> Pimeloyl-[acyl-carrier protein] methyl ester + NADP+ (R10122, EC 1.3.1.10). Catalysed by enoyl-[acyl-carrier protein] reductase I: Cyan7425_4281.
Step 10: Pimeloyl-[acyl-carrier protein] methyl ester => Pimeloyl-[acyl-carrier protein]. Reaction R09725. No gene is listed for this step.

Further reactions
* 7,8-Diaminononanoate => Dethiobiotin. ATP + 7,8-Diaminononanoate + CO2 <=> ADP + Orthophosphate + Dethiobiotin (R03182, EC 6.3.3.3). Catalysed by dethiobiotin synthetase: Cyan7425_1373.
* Biotin => Biotinyl-5'-AMP. ATP + Biotin <=> Diphosphate + Biotinyl-5'-AMP (R01074, EC 6.3.4.15). Catalysed by BirA family transcriptional regulator, biotin operon repressor / biotin---[acetyl-CoA-carboxylase] ligase: Cyan7425_3253.
* Biotinyl-5'-AMP => Holo-[carboxylase]. Biotinyl-5'-AMP + Apo-[carboxylase] <=> AMP + Holo-[carboxylase] (R05145, EC 6.3.4.15). Catalysed by BirA family transcriptional regulator, biotin operon repressor / biotin---[acetyl-CoA-carboxylase] ligase: Cyan7425_3253.

Modules complete in this genome
* Biotin biosynthesis, BioU pathway, pimeloyl-ACP/CoA => biotin (M00950)
